Pentose phosphate pathway in Allomicrovenator marinus

Class: Carbohydrate degradation. Proteins placed by automatic annotation (unreviewed entries).

Sub-pathway: D-glyceraldehyde 3-phosphate and beta-D-fructose 6-phosphate from D-ribose 5-phosphate and D-xylulose 5-phosphate (non-oxidative stage)
Step 2 of 3: transaldolase (EC 2.2.1.2). Genes: tal (FRD01_09245, A0A5B8XP35)
  D-sedoheptulose 7-phosphate + D-glyceraldehyde 3-phosphate = D-erythrose 4-phosphate + beta-D-fructose 6-phosphate [RHEA:17053]
